One subsystem of 2497436.3 (emmamglass/ProbioticsAndWomensHealth), a genome-scale metabolic model of Enterobacter quasiroggenkampii: 9 reactions and 14 genes.
The model file names no subsystems; reactions are grouped by the subsystem or pathway that their identifiers have in BiGG, VMH, KEGG or MetaCyc, so a group may be only a fragment of its pathway.
Identifiers like hau:Haur_2956 are KEGG genes, often of other species, which seem to stand in for this genome's matching genes.

1. Monoacylglycerol Acylhydrolase, EC 3.1.1.23, 3.1.1.79
   Glyceride + H2O ⇌ Carboxylic acid + H+ + Glycerol  (cytosol)
   Genes: hau:Haur_2956 or ptx:ABW99_11050

2. Glycerol:Nad+ 2-Oxidoreductase, EC 1.1.1.6
   Glycerol + NAD ⇌ NADH + H+ + Glycerone  (cytosol)
   Genes: syne:Syn6312_2243 or ecls:LI67_023780

3. ATP:glycerone phosphotransferase, EC 2.7.1.29
   Glycerone + ATP ⇌ ADP + H+ + Glycerone-phosphate  (cytosol)
   Genes: ecls:LI67_021565

4. ATP:glycerol 3-phosphotransferase, EC 2.7.1.30
   ATP + Glycerol ⇌ ADP + H+ + Glycerol-3-phosphate  (cytosol)
   Genes: ecln:ECNIH4_22260

5. Digalactosyl-diacylglycerol galactohydrolase, EC 3.2.1.22
   2,3-Di-O-acyl-1-O-(6-O-alpha-D-galactosyl-beta-D-galactosyl)-D- glycerol + H2O ⇌ MGDG + alpha-D-Galactose  (cytosol)
   Genes: ppsc:EHS13_22105 or lni:CWR52_12950

6. D-Glyceraldehyde:Nad+ Oxidoreductase, EC 1.2.1.3
   H2O + NAD + D-Glyceraldehyde → NADH + 2 H+ + Glycerate  (cytosol)
   Genes: ecls:LI67_003815

7. Phosphatidylglycerol:Membrane-Derived-Oligosaccharide-D-Glucose Glycerophosphotransferase, EC 2.7.8.20
   Diglucosyl-diacylglycerol + Phosphatidylglycerol ⇌ Glycerophosphoglycoglycerolipid + 1,2-Diacyl-sn-glycerol  (cytosol)
   Genes: emar:D1013_12115

8. ATP:1,2-diacylglycerol 3-phosphotransferase, EC 2.7.1.107
   1,2-Diacyl-sn-glycerol + ATP ⇌ 1,2-diacyl-sn-glycerol 3-phosphate + ADP + H+  (cytosol)
   Genes: rbs:RHODOSMS8_01807 or ecls:LI67_002430 or plv:ERIC2_c08400

9. UDPglucose:1,2-diacylglycerol 3-D-glucosyltransferase, EC 2.4.1.157, 2.4.1.336
   UDP-glucose + 1,2-Diacyl-sn-glycerol ⇌ Glcbeta1->3acyl2Gro + UDP  (cytosol)
   Genes: mbf:BHV42_03375

Subsystem: Glycerolipid metabolism